CDP-diacylglycerol biosynthesis in Mycetocola reblochoni REB411

Class: Phospholipid metabolism. Proteins placed by automatic annotation (unreviewed entries).

Sub-pathway: CDP-diacylglycerol from sn-glycerol 3-phosphate
Step 3 of 3: phosphatidate cytidylyltransferase (EC 2.7.7.41). Genes: FM119_06690 (A0A1R4JCC9)
  a 1,2-diacyl-sn-glycero-3-phosphate + CTP + H(+) = a CDP-1,2-diacyl-sn-glycerol + diphosphate [RHEA:16229]
